Complex: Predicted complex CAPN6-CEP162-KCTD8-SYNE2
Organism: Homo sapiens
Complex Portal accession: CPX-14410

Components:
- CEP162 (Centrosomal protein of 162 kDa, UniProt Q5TB80)
- KCTD8 (BTB/POZ domain-containing protein KCTD8, UniProt Q6ZWB6)
- SYNE2 (Nesprin-2, UniProt Q8WXH0)
- CAPN6 (Calpain-6, UniProt Q9Y6Q1)

hu.MAP: huMAP3_12109.1
Evidence: machine learning method evidence used in automatic assertion (ECO:0008004)